Organism: Microbotryum lychnidis-dioicae p1A1 Lamole. Proteins placed by automatic annotation (unreviewed entries).

Member: deoxyhypusine monooxygenase (EC 1.14.99.29). Genes: LIA1 (U5HHZ5)
  [eIF5A protein]-deoxyhypusine + AH2 + O2 = [eIF5A protein]-hypusine + A + H2O [RHEA:14101]

Pathway: eIF5A hypusination (protein modification) in Microbotryum lychnidis-dioicae p1A1 Lamole.
